S-adenosyl-L-methionine biosynthesis in Streptomyces broussonetiae

Class: Amino-acid biosynthesis. Proteins placed by automatic annotation (unreviewed entries).

Sub-pathway: S-adenosyl-L-methionine from L-methionine
Step 1 of 1: methionine adenosyltransferase (EC 2.5.1.6). Genes: metK (GQF42_09965, A0A6I6MWQ2)
  L-methionine + ATP + H2O = S-adenosyl-L-methionine + phosphate + diphosphate [RHEA:21080]
